Organism: Physcomitrium patens
Source: MapMan bin assignment (MapMan store resource 542)

Genes assigned to this bin (2):
- pp3c26_15150v3.1
- pp3c4_27720v3.1

MapMan bin: Coenzyme metabolism > thiamine pyrophosphate biosynthesis > thiamine diphosphokinase
Identifier: 7.2.5
Parent bin: Coenzyme metabolism > thiamine pyrophosphate biosynthesis
